# Chromatin organisation > post-translational histone modification > histone deacetylation > HD1 histone deacetylase family > class-II histone deacetylase

Organism: Vanilla planifolia
Source: MapMan bin assignment (PLAZA 5.0)

Genes assigned to this bin (3):
- HPP92_000061
- HPP92_005669
- HPP92_006052

Identifier: 12.3.2.1.2
Parent bin: Chromatin organisation > post-translational histone modification > histone deacetylation > HD1 histone deacetylase family
